Organism: Rattus norvegicus (translated from human by orthology)
Evidence: text mining, prediction, high-throughput screens or automatic expansion of pathway diagrams; not curated as such by hand

Text-mined or predicted regulation:
Transcription factors without a cited paper, each regulates transcription of [this gene product]: A6JCE7 [ReMap, DoRothEA confidence D]; E2f4 [ARACNe-GTEx, PAZAR, DoRothEA confidence D]; Gata2, Yy1 [ENCODE-proximal]

Target: B9d2
Identifier: P0C5J3
Protein name: B9 domain-containing protein 2